Organism: Adhaeribacter aerolatus. Proteins placed by automatic annotation (unreviewed entries).

Member: 6-carboxytetrahydropterin synthase (EC 4.1.2.50). Genes: AAE02nite_29260 (A0A512AZX0), AAE02nite_38250 (A0A512B2H2), ygcM (AAE02nite_40840, A0A512B378)
  7,8-dihydroneopterin 3'-triphosphate + H2O = 6-carboxy-5,6,7,8-tetrahydropterin + triphosphate + acetaldehyde + 2 H(+) [RHEA:27966]
Member: 7-carboxy-7-deazaguanine synthase (EC 4.3.99.3). Genes: queE (AAE02nite_23930, A0A512AYD9)
  6-carboxy-5,6,7,8-tetrahydropterin + H(+) = 7-carboxy-7-carbaguanine + NH4(+) [RHEA:27974]
Member: 7-cyano-7-deazaguanine synthase (EC 6.3.4.20). Genes: queC (AAE02nite_38240, A0A512B2I2)
  7-carboxy-7-carbaguanine + NH4(+) + 2 ATP = 7-cyano-7-carbaguanine + 2 AMP + 2 diphosphate + 2 H(+) [RHEA:27982]

Pathway: 7-cyano-7-deazaguanine biosynthesis (purine metabolism) in Adhaeribacter aerolatus.
